Target: EPOP
Organism: Homo sapiens
Evidence: text mining, prediction, high-throughput screens or automatic expansion of pathway diagrams; not curated as such by hand
Identifier: A6NHQ4
Protein name: Elongin BC and Polycomb repressive complex 2-associated protein

Text-mined or predicted regulation:
- Transcription factors without a cited paper, each regulates transcription of EPOP: CTCF, RAD21 [ENCODE-proximal]; CUX1, MBD1, TEAD2, ZNF384 [ReMap, DoRothEA confidence D]; ZKSCAN1 [HOCOMOCO, ReMap, DoRothEA confidence C]

Intercellular roles and location: intracellular